D-erythroascorbate biosynthesis in Taphrina deformans PYCC 5710

Class: Cofactor biosynthesis. Proteins placed by automatic annotation (unreviewed entries).

Sub-pathway: dehydro-D-arabinono-1,4-lactone from D-arabinose
Step 2 of 2: D-arabinono-1,4-lactone oxidase (EC 1.1.3.37). Genes: TAPDE_003674 (R4XCV9)
  D-arabinono-1,4-lactone + O2 = dehydro-D-arabinono-1,4-lactone + H2O2 + H(+) [RHEA:23756]
